Organism: Lupinus albus. Proteins placed by automatic annotation (unreviewed entries).

Other members. Genes: Lalb_Chr19g0135881 (A0A6A4NV93), Lalb_Chr20g0118511 (A0A6A5N4A5), Lalb_Chr18g0056171 (A0A6A5P0N3)

Pathway: protein neddylation (protein modification) in Lupinus albus.
